Oxidoreductases: acting on other nitrogenous compounds as donors (EC 1.7) in the metabolic network rhea_COXBU of Coxiella burnetii (strain RSA 493 / Nine Mile phase I)

- preQ1 synthase: 7-aminomethyl-7-carbaguanine + 2 NADP(+) <=> 2 NADPH + 3 H(+) + 7-cyano-7-carbaguanine [generic compartment 1]. Genes: queF. EC 1.7.1.13
